Pathway: Phosphotransferase system (PTS) - Streptococcus sanguinis
KEGG pathway ssa02060
Organism: Streptococcus sanguinis (Prokaryotes > Bacteria > Bacilli > Streptococcus)
Genes are placed on KEGG's reference pathway by orthology. The organism may not use every step.
Class: Environmental Information Processing > Membrane transport

[Interactions and regulation (reference wiring, genes placed by orthology)]
ptsI activates ptsH by phosphorylation.
ptsH activates scrA, SSA_0379 [bglF], SSA_1752 [treB], the complex of lacE + lacF, the complex of ptcC/SSA_1148 [celB]/SSA_0270 [celB] + ptcB/SSA_1147 [celA]/SSA_0283 [celA] + ptcA/SSA_0269 [celC]/SSA_0282 [celC], the complex of SSA_1920 [manZ]/SSA_0056 [manZ] + SSA_0221 [manY]/SSA_1919 [manY]/SSA_0055 [manY] + SSA_0057 [manXa]/SSA_1918 [manX], SSA_0219 [agaF], SSA_2084 [gatC] and the complex of sgaT + ptxA + ptxB by phosphorylation.
The complex of SSA_1920 [manZ]/SSA_0056 [manZ] + SSA_0221 [manY]/SSA_1919 [manY]/SSA_0055 [manY] + SSA_0057 [manXa]/SSA_1918 [manX] is linked to D-Mannose 6-phosphate (relation type not given).
SSA_0379 [bglF] is linked to Arbutin 6-phosphate/Salicin 6-phosphate (relation type not given).
scrA is linked to Sucrose 6-phosphate (relation type not given).
SSA_0219 [agaF] is linked to D-Galactosamine 6-phosphate (relation type not given).
SSA_0219 [agaF] is linked to N-Acetyl-D-galactosamine 6-phosphate (relation type not given).
SSA_1752 [treB] is linked to alpha,alpha'-Trehalose 6-phosphate (relation type not given).
SSA_2084 [gatC] is linked to Galactitol 1-phosphate (relation type not given).
The complex of lacE + lacF is linked to Lactose 6'-phosphate (relation type not given).
The complex of sgaT + ptxA + ptxB is linked to L-Ascorbate 6-phosphate (relation type not given).
The complex of ptcC/SSA_1148 [celB]/SSA_0270 [celB] + ptcB/SSA_1147 [celA]/SSA_0283 [celA] + ptcA/SSA_0269 [celC]/SSA_0282 [celC] is linked to N,N'-Diacetylchitobiose 6'-phosphate/6-Phospho-beta-D-glucosyl-(1,4)-D-glucose (relation type not given).
ptsH activates fruA by phosphorylation.
D-Mannose is linked to the complex of SSA_1920 [manZ]/SSA_0056 [manZ] + SSA_0221 [manY]/SSA_1919 [manY]/SSA_0055 [manY] + SSA_0057 [manXa]/SSA_1918 [manX] (relation type not given).
fruB is linked to beta-D-Fructose 1,6-bisphosphate (relation type not given).
Sucrose is linked to scrA (relation type not given).
Arbutin/Salicin is linked to SSA_0379 [bglF] (relation type not given).
N-Acetyl-D-galactosamine is linked to SSA_0219 [agaF] (relation type not given).
D-Galactosamine is linked to SSA_0219 [agaF] (relation type not given).
alpha,alpha-Trehalose is linked to SSA_1752 [treB] (relation type not given).
Galactitol is linked to SSA_2084 [gatC] (relation type not given).
Lactose is linked to the complex of lacE + lacF (relation type not given).
Ascorbate is linked to the complex of sgaT + ptxA + ptxB (relation type not given).
Cellobiose/Chitobiose is linked to the complex of ptcC/SSA_1148 [celB]/SSA_0270 [celB] + ptcB/SSA_1147 [celA]/SSA_0283 [celA] + ptcA/SSA_0269 [celC]/SSA_0282 [celC] (relation type not given).

[Genes]
ptsI (SSA_0773): PTS enzyme I, putative [K08483; EC 2.7.3.9]
ptsH (SSA_0772): Histidine-containing phosphocarrier protein of the PTS, putative [K02784]
ptsG (SSA_1809): PTS system glucose-specific EIIC BA component (EIICBA-Glc) (EII-Glc/EIII-Glc), putative [K20108; EC 2.7.1.208]
scrA (SSA_0456): Phosphotransferase system IIC components, glucose/maltose/N-acetylglucosamine-specific, putative [K02810; EC 2.7.1.211]
SSA_0379: PTS system, beta-glucoside-specific EII component, putative [K02757; EC 2.7.1.-]
SSA_1752: Phosphotransferase system, trehalose-specific IIBC component, putative [K02819; EC 2.7.1.201]
lacF (SSA_1694): PTS system, lactose-specific IIA component, putative [K02786; EC 2.7.1.207]
lacE (SSA_1693): Phosphotransferase system lactose-specific component IIBC, putative [K02788; EC 2.7.1.207]
SSA_0269: Phosphotransferase system (PTS) cellobiose-specific component IIA, putative [K02759; EC 2.7.1.196, 2.7.1.205]
ptcA (SSA_1146): Phosphotransferase system cellobiose-specific component IIA, putative [K02759; EC 2.7.1.196, 2.7.1.205]
SSA_0282: Phosphotransferase system (PTS), cellobiose-specific IIA component, putative [K02759; EC 2.7.1.196, 2.7.1.205]
ptcB (SSA_0268): Phosphotransferase system (PTS) cellobiose-specific component IIB, putative [K02760; EC 2.7.1.196, 2.7.1.205]
SSA_1147: Beta-glucosides PTS, EIIB, putative [K02760; EC 2.7.1.196, 2.7.1.205]
SSA_0283: Phosphotransferase system (PTS), cellobiose-specific IIB component, putative [K02760; EC 2.7.1.196, 2.7.1.205]
ptcC (SSA_0284): Phosphotransferase system (PTS), cellobiose-specific IIC component, putative [K02761]
SSA_1148: Beta-glucosides PTS, EIIC, putative [K02761]
SSA_0270: Phosphotransferase system (PTS) cellobiose-specific, IIC component, putative [K02761]
SSA_0057: Phosphotransferase system sugar-specific EII component, putative [K02793; EC 2.7.1.191]
SSA_1918: Phosphotransferase system, mannose-specific EIIAB, putative [K02794; EC 2.7.1.191]
SSA_0221: PTS system, mannose-specific IIC component, putative [K02795]
SSA_1919: Phosphotransferase system, mannose-specific EIIC, putative [K02795]
SSA_0055: PTS system, IIC component, putative [K02795]
SSA_1920: Phosphotransferase system, mannose-specific EIID, putative [K02796]
SSA_0056: Phosphotransferase system sugar-specific EIID component, putative [K02796]
SSA_0219: PTS system, sugar-specific enzyme IIA component, putative [K02744; EC 2.7.1.-]
SSA_2084: Phosphotransferase system (PTS), galactitol-specific IIC component, putative [K02775]
ptxA (SSA_2091): Phosphotransferase system sugar-specific EII component, putative [K02821; EC 2.7.1.194]
ptxB (SSA_2092): Phosphotransferase system sugar-specific EII component, putative [K02822; EC 2.7.1.194]
sgaT (SSA_2093): PTS system, membrane component, putative [K03475]
fruA (SSA_1082): PTS system, fructose specific II ABC components, putative [K02770; EC 2.7.1.202]
fruB (SSA_1081): 1-phosphofructokinase, putative [K00882; EC 2.7.1.56]
